MapMan bin: Solute transport > channels > MIP family > tonoplast intrinsic protein (TIP)
Species: Chenopodium quinoa
Database: MapMan bin assignment (MapMan store resource 546)
Identifier: 24.3.1.3
Parent bin: Solute transport > channels > MIP family

Genes assigned to this bin (14):
- aur62007094-ra
- aur62022163-ra
- aur62015496-ra
- aur62035953-ra
- aur62040637-ra
- aur62019958-ra
- aur62002205-ra
- aur62041711-ra
- aur62009628-ra
- aur62009297-ra
- aur62022517-ra
- aur62001840-ra
- aur62041604-ra
- aur62043390-ra
